Organism: Dracunculus medinensis. Proteins placed by automatic annotation (unreviewed entries).

Member: hexokinase (EC 2.7.1.1); glucokinase (EC 2.7.1.2). Genes: DME_LOCUS178 (A0A0N4U7I6), DME_LOCUS179 (A0A0N4U7I7), DME_LOCUS7726 (A0A0N4U9G1), DME_LOCUS1049 (A0A0N4UFB0)
  D-glucose + ATP = D-glucose 6-phosphate + ADP + H(+) [RHEA:17825]
  a D-hexose + ATP = a D-hexose 6-phosphate + ADP + H(+) [RHEA:22740]
  D-fructose + ATP = D-fructose 6-phosphate + ADP + H(+) [RHEA:16125]
Member: hexokinase (EC 2.7.1.1); glucokinase (EC 2.7.1.2). Genes: DME_LOCUS3377 (A0A3P7PC73)
  D-glucose + ATP = D-glucose 6-phosphate + ADP + H(+) [RHEA:17825]
  a D-hexose + ATP = a D-hexose 6-phosphate + ADP + H(+) [RHEA:22740]
  D-fructose + ATP = D-fructose 6-phosphate + ADP + H(+) [RHEA:16125]
  D-mannose + ATP = D-mannose 6-phosphate + ADP + H(+) [RHEA:11028]

Pathway: hexose metabolism (carbohydrate metabolism) in Dracunculus medinensis.
